A KEGG organism pathway
Organism: Brachyspira murdochii (Prokaryotes > Bacteria > Spirochaetota > Brachyspira)
Projected from a reference pathway through KEGG orthologs, so not all of it need apply to this organism.

Reaction sequence 1
(1) Oxaloacetate + Acetyl-CoA <=> Citrate. Citrate + CoA <=> Acetyl-CoA + H2O + Oxaloacetate (R00351, EC 2.3.3.1, 2.3.3.5). Catalysed by citrate synthase: Bmur_2696.
(2) Citrate <=> Isocitrate. Citrate <=> cis-Aconitate + H2O (R01325, EC 4.2.1.3). Catalysed by aconitate hydratase: Bmur_2702. Then: Isocitrate <=> cis-Aconitate + H2O (R01900, EC 4.2.1.3). Catalysed by aconitate hydratase: Bmur_2702. Alternatively: Citrate <=> Isocitrate (R01324, EC 4.2.1.3). Catalysed by aconitate hydratase: Bmur_2702.
(3) Isocitrate => 2-Oxoglutarate. Isocitrate + NADP+ <=> Oxalosuccinate + NADPH + H+ (R01899, EC 1.1.1.42). Catalysed by isocitrate dehydrogenase: Bmur_2697. Then: Oxalosuccinate <=> 2-Oxoglutarate + CO2 (R00268, EC 1.1.1.42). Catalysed by isocitrate dehydrogenase: Bmur_2697. Alternatively: Isocitrate + NADP+ <=> 2-Oxoglutarate + CO2 + NADPH + H+ (R00267, EC 1.1.1.42). Catalysed by isocitrate dehydrogenase: Bmur_2697.

Further reactions
- 2-Oxoglutarate <=> Succinyl-CoA. 2 Reduced ferredoxin + Succinyl-CoA + CO2 + 2 H+ <=> 2 Oxidized ferredoxin + 2-Oxoglutarate + CoA (R01197, EC 1.2.7.11, 1.2.7.3). Catalysed by 2-oxoglutarate/2-oxoacid ferredoxin oxidoreductase subunit alpha: Bmur_1605; 2-oxoglutarate/2-oxoacid ferredoxin oxidoreductase subunit beta: Bmur_1606; 2-oxoglutarate ferredoxin oxidoreductase subunit delta: Bmur_1604; 2-oxoglutarate ferredoxin oxidoreductase subunit gamma: Bmur_1607.
- Pyruvate <=> Acetyl-CoA. 2 Reduced ferredoxin + Acetyl-CoA + CO2 + 2 H+ <=> 2 Oxidized ferredoxin + Pyruvate + CoA (R01196, EC 1.2.7.1, 1.2.7.11). Catalysed by pyruvate ferredoxin oxidoreductase alpha subunit: Bmur_1768; pyruvate ferredoxin oxidoreductase gamma subunit: Bmur_1769; 2-oxoglutarate/2-oxoacid ferredoxin oxidoreductase subunit alpha: Bmur_1605; 2-oxoglutarate/2-oxoacid ferredoxin oxidoreductase subunit beta: Bmur_1606.
- Oxaloacetate => Phosphoenolpyruvate. GTP + Oxaloacetate <=> GDP + Phosphoenolpyruvate + CO2 (R00431, EC 4.1.1.32). Catalysed by phosphoenolpyruvate carboxykinase (GTP): Bmur_2479.
- Oxaloacetate => Phosphoenolpyruvate. ITP + Oxaloacetate <=> IDP + Phosphoenolpyruvate + CO2 (R00726, EC 4.1.1.32). Catalysed by phosphoenolpyruvate carboxykinase (GTP): Bmur_2479.
- Pyruvate => Oxaloacetate. ATP + Pyruvate + HCO3- <=> ADP + Orthophosphate + Oxaloacetate (R00344, EC 6.4.1.1). Catalysed by pyruvate carboxylase subunit B: Bmur_0063.

Compounds on the reference map, across all species
Pyruvate; Acetyl-CoA; 2-Oxoglutarate; Oxaloacetate; Succinate; Thiamin diphosphate; Phosphoenolpyruvate; Succinyl-CoA; Fumarate; (S)-Malate; Citrate; Isocitrate; cis-Aconitate; 2-(alpha-Hydroxyethyl)thiamine diphosphate; Oxalosuccinate; 3-Carboxy-1-hydroxypropyl-ThPP; Enzyme N6-(lipoyl)lysine; Enzyme N6-(dihydrolipoyl)lysine; [Dihydrolipoyllysine-residue succinyltransferase] S-succinyldihydrolipoyllysine; [Dihydrolipoyllysine-residue acetyltransferase] S-acetyldihydrolipoyllysine

The pathway described above: Citrate cycle (TCA cycle) - Brachyspira murdochii
KEGG pathway brm00020
Class: Metabolism > Carbohydrate metabolism

The citrate cycle (TCA cycle, Krebs cycle) is an important aerobic pathway for the final steps of the oxidation of carbohydrates and fatty acids. The cycle starts with acetyl-CoA, the activated form of acetate, derived from glycolysis and pyruvate oxidation for carbohydrates and from beta oxidation of fatty acids. The two-carbon acetyl group in acetyl-CoA is transferred to the four-carbon compound of oxaloacetate to form the six-carbon compound of citrate. In a series of reactions two carbons in citrate are oxidized to CO2 and the reaction pathway supplies NADH for use in the oxidative phosphorylation and other metabolic processes. The pathway also supplies important precursor metabolites including 2-oxoglutarate. At the end of the cycle the remaining four-carbon part is transformed back to oxaloacetate. According to the genome sequence data, many organisms seem to lack genes for the full cycle, but contain genes for specific segments.

Modules complete in this genome
- Citrate cycle, first carbon oxidation, oxaloacetate => 2-oxoglutarate (M00010)
- Gluconeogenesis, oxaloacetate => fructose-6P (M00003)

Related pathways
- Glycolysis / Gluconeogenesis; Ascorbate and aldarate metabolism; Fatty acid biosynthesis; Fatty acid degradation; Oxidative phosphorylation; Arginine biosynthesis; Alanine, aspartate and glutamate metabolism; Valine, leucine and isoleucine degradation; Tyrosine metabolism; D-Amino acid metabolism; Glyoxylate and dicarboxylate metabolism
